# Carbon fixation pathways in prokaryotes - Aliivibrio fischeri MJ11
KEGG pathway vfm00720
Organism: Aliivibrio fischeri MJ11 (Prokaryotes > Bacteria > other Gammaproteobacteria > Aliivibrio)
Genes are placed on KEGG's reference pathway by orthology. The organism may not use every step.
Class: Metabolism > Energy metabolism

Carbon fixation is an important pathway for autotrophs living in various environments. Plants and cyanobacteria fix CO2 as organic compounds using solar energy mainly by the reductive pentose phosphate cycle (also called Calvin cycle, Calvin-Benson cycle, or Calvin-Benson-Bassham cycle). There are, at least, five additional carbon fixation pathways known to exist in autotrophic bacteria and archaea, which differ in reducing compounds, energy source, and oxygen sensitivity of enzymes. (i) The reductive citric acid cycle (Arnon-Buchanan cycle) is found in microaerophiles and anaerobes, such as green sulfur bacteria. In one complete turn of this cycle, four molecules of CO2 are fixed by the enzymes that are sensitive to oxygen, resulting in the production of one molecule of oxaloacetate, which is itself an intermediate of the cycle. (ii) The reductive acetyl-CoA pathway (Wood-Ljungdahl pathway) is found in strictly anaerobic bacteria and archaea (Proteobacteria, Planctomycetes, Spirochaetes, and Euryarchaeota), some of which are methane-forming. A bifunctional enzyme, carbon monoxide dehydrogenase/acetyl-CoA synthase, catalyzes the reactions from CO2 to CO and from CO2 to a methyl group, and then to generate acetyl-CoA. (iii) The 3-hydroxypropionate bicycle is found in some green non-sulphur bacteria of the family Chloroflexaceae. In one complete turn of this bicycle, three molecules of bicarbonate are converted into one molecule of pyruvate. In addition, this bicycle provides the secondary benefit of useful intermediates for biosynthesis: acetyl-CoA, glyoxylate, and succinyl-CoA. (iv) The hydroxypropionate-hydroxybutyrate cycle is found in aerobic Crenarchaeota, Acidianus, Metallosphaera, and Sulfolobales. Some of the intermediates and the carboxylation reactions are the same as in the 3-hydroxypropionate bicycle. One complete turn of this cycle generates two molecules of acetyl-CoA, one of which is reutilized in the the cycle and the other is removed for cell material biosynthesis. (v) The dicarboxylate-hydroxybutyrate cycle was named after its intermediates: succinate (a kind of dicarboxylate) and hydroxybutyrate. This cycle has been found only in Ignicoccus hospitals, a strictly anaerobic hyperthermophilic archaea. Recent genome study suggests that this cycle may exist in Desulfurococcales (to which Ignicoccus belongs) and Thermoproteales (a taxon close to the origin of archaea). The first half of the cycle, from acetyl-CoA to succinate-CoA, corresponds to the reductive citric acid cycle and the latter half of the cycle, from succinate-CoA to two molecules of acetyl-CoA, corresponds to the hydroxypropionate-hydroxybutyrate cycle.

## Phosphate acetyltransferase-acetate kinase pathway, acetyl-CoA => acetate (module M00579, complete in this genome)
1) Acetyl-CoA <=> Acetyl phosphate. Acetyl-CoA + Orthophosphate <=> CoA + Acetyl phosphate (R00230, EC 2.3.1.8). Catalysed by phosphate acetyltransferase: VFMJ11_0874.
2) Acetyl phosphate <=> Acetate. ATP + Acetate <=> ADP + Acetyl phosphate (R00315, EC 2.7.2.1). Catalysed by acetate kinase: ackA_1 (VFMJ11_0875), ackA_2 (VFMJ11_A0921).

## Reductive citrate cycle (Arnon-Buchanan cycle) (module M00173, partly present)
1) Acetyl-CoA => Pyruvate. Reaction R01196 or R10866. No gene is listed for this step.
2) Pyruvate => Phosphoenolpyruvate. ATP + Pyruvate + H2O <=> AMP + Phosphoenolpyruvate + Orthophosphate (R00199, EC 2.7.9.2). Catalysed by pyruvate, water dikinase: VFMJ11_1325.
3) Phosphoenolpyruvate => Oxaloacetate. Orthophosphate + Oxaloacetate <=> H2O + Phosphoenolpyruvate + CO2 (R00345, EC 4.1.1.31). Catalysed by phosphoenolpyruvate carboxylase: ppc (VFMJ11_2420).
4) Oxaloacetate => (S)-Malate. (S)-Malate + NAD+ <=> Oxaloacetate + NADH + H+ (R00342, EC 1.1.1.37). Catalysed by malate dehydrogenase: mdh (VFMJ11_0264).
5) (S)-Malate <=> Fumarate. (S)-Malate <=> Fumarate + H2O (R01082, EC 4.2.1.2). Catalysed by fumarate hydratase, class I: VFMJ11_1256; fumarate hydratase E: VFMJ11_A0089.
6) Fumarate <=> Succinate. Quinone + Succinate <=> Hydroquinone + Fumarate (R02164, EC 1.3.5.1). Catalysed by succinate dehydrogenase flavoprotein subunit: sdhA (VFMJ11_0859); succinate dehydrogenase iron-sulfur subunit: VFMJ11_0860; succinate dehydrogenase cytochrome b subunit: sdhC (VFMJ11_0857); succinate dehydrogenase membrane anchor subunit: sdhD (VFMJ11_0858); succinate dehydrogenase flavoprotein subunit: frdA (VFMJ11_2456); succinate dehydrogenase iron-sulfur subunit: VFMJ11_2457; succinate dehydrogenase subunit C: VFMJ11_2458; succinate dehydrogenase subunit D: VFMJ11_2459.
7) Succinate => Succinyl-CoA. ATP + Succinate + CoA <=> ADP + Orthophosphate + Succinyl-CoA (R00405, EC 6.2.1.5). Catalysed by succinyl-CoA synthetase alpha subunit: VFMJ11_0864; succinyl-CoA synthetase beta subunit: VFMJ11_0863.
8) Succinyl-CoA => 2-Oxoglutarate. Reaction R01197. No gene is listed for this step.
9) 2-Oxoglutarate => Isocitrate. Isocitrate + NADP+ <=> 2-Oxoglutarate + CO2 + NADPH + H+ (R00267, EC 1.1.1.42). Catalysed by isocitrate dehydrogenase: VFMJ11_1902.
10) Isocitrate => cis-Aconitate. Isocitrate <=> cis-Aconitate + H2O (R01900, EC 4.2.1.3). Catalysed by aconitate hydratase 2 / 2-methylisocitrate dehydratase: acnB (VFMJ11_2266).
11) cis-Aconitate => Citrate. Citrate <=> cis-Aconitate + H2O (R01325, EC 4.2.1.3). Catalysed by aconitate hydratase 2 / 2-methylisocitrate dehydratase: acnB.
12) Citrate => (3S)-Citryl-CoA. Reaction R01322. No gene is listed for this step.
13) (3S)-Citryl-CoA => Oxaloacetate + Acetyl-CoA. Reaction R00354. No gene is listed for this step.

## Further reactions
- Acetyl-CoA => Malonyl-CoA. ATP + Acetyl-CoA + HCO3- <=> ADP + Orthophosphate + Malonyl-CoA (R00742, EC 6.4.1.2). Catalysed by acetyl-CoA carboxylase, biotin carboxylase subunit: accC (VFMJ11_2506); acetyl-CoA carboxylase carboxyl transferase subunit alpha: accA (VFMJ11_2080); acetyl-CoA carboxylase carboxyl transferase subunit beta: accD (VFMJ11_1820); acetyl-CoA carboxylase biotin carboxyl carrier protein: accB (VFMJ11_2505).
- Formate + Tetrahydrofolate => 10-Formyltetrahydrofolate. Tetrahydrofolate + Formate + ATP <=> ADP + Orthophosphate + 10-Formyltetrahydrofolate (R00943, EC 6.3.4.3). Catalysed by formate--tetrahydrofolate ligase: fhs (VFMJ11_1925).
- 10-Formyltetrahydrofolate => 5,10-Methenyltetrahydrofolate. 5,10-Methenyltetrahydrofolate + H2O <=> 10-Formyltetrahydrofolate + H+ (R01655, EC 3.5.4.9). Catalysed by methylenetetrahydrofolate dehydrogenase (NADP+) / methenyltetrahydrofolate cyclohydrolase: VFMJ11_1898.
- 5,10-Methenyltetrahydrofolate => 5,10-Methylenetetrahydrofolate. 5,10-Methylenetetrahydrofolate + NADP+ <=> 5,10-Methenyltetrahydrofolate + NADPH (R01220, EC 1.5.1.5). Catalysed by methylenetetrahydrofolate dehydrogenase (NADP+) / methenyltetrahydrofolate cyclohydrolase: VFMJ11_1898.
- 5,10-Methylenetetrahydrofolate => 5-Methyltetrahydrofolate. 5-Methyltetrahydrofolate + NAD+ <=> 5,10-Methylenetetrahydrofolate + NADH + H+ (R07168, EC 1.5.1.54). Catalysed by methylenetetrahydrofolate reductase (NADH): metF (VFMJ11_2421).
- Acetate => Acetyl-CoA. ATP + Acetate + CoA <=> AMP + Diphosphate + Acetyl-CoA (R00235, EC 6.2.1.1). Catalysed by acetyl-CoA synthetase: acsA (VFMJ11_2503).

## Modules complete in this genome
- Phosphate acetyltransferase-acetate kinase pathway, acetyl-CoA => acetate (M00579)
